Protein homeostasis > ubiquitin-proteasome system > ubiquitin-fold protein conjugation > RUB/NEDD8 conjugation (neddylation) > RUB activating E1 heterodimer
Oryza sativa Japonica Group, MapMan bin assignment (MapMan store resource 541)

Identifier: 19.2.2.3.2
Parent bin: Protein homeostasis > ubiquitin-proteasome system > ubiquitin-fold protein conjugation > RUB/NEDD8 conjugation (neddylation)
Child terms with annotated genes: Protein homeostasis > ubiquitin-proteasome system > ubiquitin-fold protein conjugation > RUB/NEDD8 conjugation (neddylation) > RUB activating E1 heterodimer > large component ECR1 (1); Protein homeostasis > ubiquitin-proteasome system > ubiquitin-fold protein conjugation > RUB/NEDD8 conjugation (neddylation) > RUB activating E1 heterodimer > small component AXR1/AXL (1)

Protein homeostasis > ubiquitin-proteasome system > ubiquitin-fold protein conjugation > RUB/NEDD8 conjugation (neddylation) > RUB activating E1 heterodimer > large component ECR1 (1):
- LOC4325169 (NEDD8-activating enzyme E1 catalytic subunit)

Protein homeostasis > ubiquitin-proteasome system > ubiquitin-fold protein conjugation > RUB/NEDD8 conjugation (neddylation) > RUB activating E1 heterodimer > small component AXR1/AXL (1):
- LOC4334591 (NEDD8-activating enzyme E1 regulatory subunit AXR1)
